Transport, Outer Membrane in Pontibaca methylaminivorans DSM 21219
Subsystem of EMBL GEMs Pontibaca methylaminivorans DSM 21219, a genome-scale metabolic model of Pontibaca methylaminivorans DSM 21219. It holds 11 reactions and 6 genes.
The model file names no subsystems; reactions are grouped by the subsystem or pathway that their identifiers have in BiGG, VMH, KEGG or MetaCyc, so a group may be only a fragment of its pathway.

- Arsenate [extracellular space] ⇌ Arsenate [periplasm]. Arsenate transporter (extracellular to periplasm), encoded by WP_076648629.1 or WP_076650150.1.
- Butanol [extracellular space] ⇌ Butanol [periplasm]. Butanol transport via diffusion (extracellular to periplasm), encoded by WP_076648629.1 or WP_076650150.1.
- Guanine [extracellular space] ⇌ Guanine [periplasm]. Guanine transport via diffusion (extracellular to periplasm), encoded by WP_076648629.1 or WP_076650150.1.
- KDO(2)-lipid IV(A) [periplasm] → KDO(2)-lipid IV(A) [extracellular space]. KDO(2)-lipid IV A transport via vector (periplasm to extracellular), no gene assigned.
- Oxalate [extracellular space] ⇌ Oxalate [periplasm]. Oxalate:Formate antiporter (extracellular to periplasm), encoded by WP_076648629.1 or WP_076650150.1.
- Toluene [extracellular space] ⇌ Toluene [periplasm]. Toluene  outer membrane porin transport, encoded by WP_076648629.1 or WP_076650150.1.
- Uridine [extracellular space] ⇌ Uridine [periplasm]. Uridine transport via diffusion (extracellular to periplasm), no gene assigned.
- Novobiocin [extracellular space] ⇌ Novobiocin [periplasm]. Novobiocin transport via diffusion (extracellular to periplasm), spontaneous (no gene).
- H+ [periplasm] + Novobiocin [periplasm] → H+ [cytosol] + Novobiocin [extracellular space]. Novobiocin transport via TolC system, encoded by (WP_076650222.1 and WP_076650320.1 and WP_083946098.1) or (WP_076650320.1 and WP_083946098.1 and WP_083946292.1).
- Rifampin [extracellular space] ⇌ Rifampin [periplasm]. Rifampin transport via diffusion (extracellular to periplasm), spontaneous (no gene).
- H+ [periplasm] + Rifampin [periplasm] → H+ [cytosol] + Rifampin [extracellular space]. Rifampin transport via TolC system, encoded by (WP_076650222.1 and WP_076650320.1 and WP_083946098.1) or (WP_076650320.1 and WP_083946098.1 and WP_083946292.1).